Pathway: Glycine, serine and threonine metabolism - Actinomadura welshii
KEGG pathway aws00260
Organism: Actinomadura welshii (Prokaryotes > Bacteria > Actinomycetota > Actinomadura)
Genes are placed on KEGG's reference pathway by orthology. The organism may not use every step.
Class: Metabolism > Amino acid metabolism

Serine is derived from 3-phospho-D-glycerate, an intermediate of glycolysis, and glycine is derived from serine. Threonine is an essential amino acid, which animals cannot synthesize. In bacteria and plants, threonine is derived from aspartate.

Threonine biosynthesis, aspartate => homoserine => threonine (module M00018, complete in this genome)
(1) L-Aspartate => 4-Phospho-L-aspartate. ATP + L-Aspartate <=> ADP + 4-Phospho-L-aspartate (R00480, EC 2.7.2.4). Catalysed by aspartate kinase: ACN3XK_63025, ACN3XK_63345.
(2) 4-Phospho-L-aspartate => L-Aspartate 4-semialdehyde. L-Aspartate 4-semialdehyde + Orthophosphate + NADP+ <=> 4-Phospho-L-aspartate + NADPH + H+ (R02291, EC 1.2.1.11). Catalysed by aspartate-semialdehyde dehydrogenase: ACN3XK_05445, ACN3XK_05695, ACN3XK_63340.
(3) L-Aspartate 4-semialdehyde <=> L-Homoserine. L-Homoserine + NAD+ <=> L-Aspartate 4-semialdehyde + NADH + H+ (R01773, EC 1.1.1.3). Catalysed by homoserine dehydrogenase: ACN3XK_51585, ACN3XK_52475. Alternatively: L-Homoserine + NADP+ <=> L-Aspartate 4-semialdehyde + NADPH + H+ (R01775, EC 1.1.1.3). Catalysed by homoserine dehydrogenase: ACN3XK_51585, ACN3XK_52475.
(4) L-Homoserine => O-Phospho-L-homoserine. ATP + L-Homoserine <=> ADP + O-Phospho-L-homoserine (R01771, EC 2.7.1.39). Catalysed by homoserine kinase: thrB (ACN3XK_51575), thrB (ACN3XK_52465).
(5) O-Phospho-L-homoserine => L-Threonine. O-Phospho-L-homoserine + H2O <=> L-Threonine + Orthophosphate (R01466, EC 4.2.3.1). Catalysed by threonine synthase: thrC (ACN3XK_09340), thrC (ACN3XK_10085), thrC (ACN3XK_51580), thrC (ACN3XK_52470).

Ectoine biosynthesis, aspartate => ectoine (module M00033, complete in this genome)
(1) L-Aspartate => 4-Phospho-L-aspartate. Reaction R00480 (ACN3XK_63025, ACN3XK_63345), as in step 1 of module M00018.
(2) 4-Phospho-L-aspartate => L-Aspartate 4-semialdehyde. Reaction R02291 (ACN3XK_05445, ACN3XK_05695, ACN3XK_63340), as in step 2 of module M00018.
(3) L-Aspartate 4-semialdehyde => L-2,4-Diaminobutanoate. L-Glutamate + L-Aspartate 4-semialdehyde <=> 2-Oxoglutarate + L-2,4-Diaminobutanoate (R06977, EC 2.6.1.76). Catalysed by diaminobutyrate-2-oxoglutarate transaminase: ectB (ACN3XK_38030), ectB (ACN3XK_39765).
(4) L-2,4-Diaminobutanoate => N(gamma)-Acetyldiaminobutyrate. L-2,4-Diaminobutanoate + Acetyl-CoA <=> N(gamma)-Acetyldiaminobutyrate + CoA (R06978, EC 2.3.1.178). Catalysed by L-2,4-diaminobutyric acid acetyltransferase: ectA (ACN3XK_38025), ectA (ACN3XK_39760).
(5) N(gamma)-Acetyldiaminobutyrate => Ectoine. N(gamma)-Acetyldiaminobutyrate <=> H2O + Ectoine (R06979, EC 4.2.1.108). Catalysed by L-ectoine synthase: ACN3XK_38035, ACN3XK_39770.

Serine biosynthesis, glycerate-3P => serine (module M00020, complete in this genome)
(1) 3-Phospho-D-glycerate <=> 3-Phosphonooxypyruvate. 3-Phospho-D-glycerate + NAD+ <=> 3-Phosphonooxypyruvate + NADH + H+ (R01513, EC 1.1.1.95). Catalysed by D-3-phosphoglycerate dehydrogenase / 2-oxoglutarate reductase: serA (ACN3XK_45070), serA (ACN3XK_46035).
(2) 3-Phosphonooxypyruvate <=> O-Phospho-L-serine. O-Phospho-L-serine + 2-Oxoglutarate <=> 3-Phosphonooxypyruvate + L-Glutamate (R04173, EC 2.6.1.52). Catalysed by phosphoserine aminotransferase: serC (ACN3XK_09535), serC (ACN3XK_10285).
(3) O-Phospho-L-serine => L-Serine. O-Phospho-L-serine + H2O <=> L-Serine + Orthophosphate (R00582, EC 3.1.3.3). Catalysed by phosphoserine phosphatase: ACN3XK_30795, ACN3XK_31120, serB (ACN3XK_61980), serB (ACN3XK_62435); phosphoserine phosphatase: ACN3XK_27840.

Glycine cleavage system (module M00621, complete in this genome)
(1) Glycine + Lipoylprotein <=> [Protein]-S8-aminomethyldihydrolipoyllysine + CO2 (R03425, EC 1.4.4.2). Catalysed by glycine cleavage system P protein (glycine dehydrogenase): gcvP (ACN3XK_29230), gcvP (ACN3XK_30180).
(2) [Protein]-S8-aminomethyldihydrolipoyllysine + Tetrahydrofolate <=> Dihydrolipoylprotein + 5,10-Methylenetetrahydrofolate + Ammonia (R04125, EC 2.1.2.10). Catalysed by glycine cleavage system T protein (aminomethyltransferase): gcvT (ACN3XK_51010), gcvT (ACN3XK_51945).
(3) Dihydrolipoylprotein => Lipoylprotein. Dihydrolipoylprotein + NAD+ <=> Lipoylprotein + NADH + H+ (R03815, EC 1.8.1.4). Catalysed by dihydrolipoyl dehydrogenase: lpdA (ACN3XK_39485), lpdA (ACN3XK_41245), lpdA (ACN3XK_50035), lpdA (ACN3XK_50740).
(4) From the substrate of step 2: Glycine + Tetrahydrofolate => Ammonia + 5,10-Methylenetetrahydrofolate. Glycine + Tetrahydrofolate + NAD+ <=> 5,10-Methylenetetrahydrofolate + Ammonia + CO2 + NADH + H+ (R01221, EC 1.4.1.27). Catalysed by glycine cleavage system P protein (glycine dehydrogenase): gcvP; dihydrolipoyl dehydrogenase: lpdA; glycine cleavage system T protein (aminomethyltransferase): gcvT; glycine cleavage system H protein: gcvH (ACN3XK_51015), gcvH (ACN3XK_51950).

Cysteine biosynthesis, homocysteine + serine => cysteine (module M00338, complete in this genome)
(1) L-Serine + L-Homocysteine => L-Cystathionine. L-Serine + L-Homocysteine <=> L-Cystathionine + H2O (R01290, EC 4.2.1.22). Catalysed by cystathionine beta-synthase: ACN3XK_11775, ACN3XK_12830.
(2) L-Cystathionine <=> L-Cysteine. L-Cystathionine + H2O <=> L-Cysteine + Ammonia + 2-Oxobutanoate (R01001, EC 4.4.1.1). Catalysed by cystathionine gamma-lyase: ACN3XK_50825.

Further reactions
* Glycine <=> L-Serine. 5,10-Methylenetetrahydrofolate + Glycine + H2O <=> Tetrahydrofolate + L-Serine (R00945, EC 2.1.2.1). Catalysed by glycine hydroxymethyltransferase: glyA (ACN3XK_32610), glyA (ACN3XK_33790), glyA (ACN3XK_51020), glyA (ACN3XK_51955).
* L-Serine => Pyruvate. L-Serine <=> Pyruvate + Ammonia (R00220, EC 4.3.1.17, 4.3.1.19). Catalysed by L-serine dehydratase: ACN3XK_51025, ACN3XK_51960; threonine dehydratase: ilvA (ACN3XK_11820), ilvA (ACN3XK_12875), ACN3XK_19095, ACN3XK_21000, ACN3XK_23165, ACN3XK_53550, ACN3XK_54905, ACN3XK_58745, ACN3XK_59575, ACN3XK_64840.
* Ectoine => 5-Hydroxyectoine. Ectoine + 2-Oxoglutarate + Oxygen <=> 5-Hydroxyectoine + Succinate + CO2 (R08050, EC 1.14.11.55). Catalysed by ectoine hydroxylase: thpD (ACN3XK_38040), thpD (ACN3XK_39775).
* L-Threonine <=> Glycine. L-Threonine <=> Glycine + Acetaldehyde (R00751, EC 4.1.2.48). Catalysed by threonine aldolase: ACN3XK_24365, ACN3XK_24455.
* Sarcosine => Betaine. 2 S-Adenosyl-L-methionine + Sarcosine <=> 2 S-Adenosyl-L-homocysteine + Betaine (R10061, EC 2.1.1.157). Catalysed by glycine/sarcosine/dimethylglycine N-methyltransferase: ACN3XK_60575, ACN3XK_60620.
* Aminoacetone => Methylglyoxal. Aminoacetone + H2O + Oxygen <=> Methylglyoxal + Ammonia + Hydrogen peroxide (R02529, EC 1.4.3.4). Catalysed by monoamine oxidase: ACN3XK_01785, ACN3XK_38630, ACN3XK_40385.
* Glycine => Guanidinoacetate. L-Arginine + Glycine <=> L-Ornithine + Guanidinoacetate (R00565, EC 2.1.4.1). Catalysed by glycine amidinotransferase: ACN3XK_70715.
* Glycine <=> L-Allothreonine. L-Allothreonine <=> Glycine + Acetaldehyde (R06171, EC 4.1.2.48). Catalysed by threonine aldolase: ACN3XK_24365, ACN3XK_24455.
* Glycine => N,N-Dimethylglycine. 2 S-Adenosyl-L-methionine + Glycine <=> 2 S-Adenosyl-L-homocysteine + N,N-Dimethylglycine (R10060, EC 2.1.1.156). Catalysed by glycine/sarcosine/dimethylglycine N-methyltransferase: ACN3XK_60575, ACN3XK_60620.
* L-Threonine => 2-Oxobutanoate. L-Threonine <=> 2-Oxobutanoate + Ammonia (R00996, EC 4.3.1.19). Catalysed by threonine dehydratase: ilvA, ACN3XK_19095, ACN3XK_21000, ACN3XK_23165, ACN3XK_53550, ACN3XK_54905, ACN3XK_58745, ACN3XK_59575, ACN3XK_64840.
* L-Serine <=> D-Serine (R00589, EC 5.1.1.10). Catalysed by amino-acid racemase: ACN3XK_32580, ACN3XK_33765.
* L-Serine => L-Cysteine. L-Serine + Hydrogen sulfide <=> L-Cysteine + H2O (R00891, EC 4.2.1.22). Catalysed by cystathionine beta-synthase: ACN3XK_11775, ACN3XK_12830.
* L-Serine => L-Tryptophan. L-Serine + Indoleglycerol phosphate <=> L-Tryptophan + D-Glyceraldehyde 3-phosphate + H2O (R02722, EC 4.2.1.20). Catalysed by tryptophan synthase alpha chain: trpA (ACN3XK_38295), trpA (ACN3XK_40040); tryptophan synthase beta chain: trpB (ACN3XK_38300), trpB (ACN3XK_40045); tryptophan synthase beta chain: ACN3XK_19390, ACN3XK_21660.
* D-Glycerate => 2-Phospho-D-glycerate. D-Glycerate + ATP <=> 2-Phospho-D-glycerate + ADP (R08572, EC 2.7.1.165). Catalysed by glycerate 2-kinase: ACN3XK_32290, ACN3XK_33450, ACN3XK_41475, ACN3XK_43135.
* 2-Phospho-D-glycerate <=> 3-Phospho-D-glycerate (R01518, EC 5.4.2.11). Catalysed by 2,3-bisphosphoglycerate-dependent phosphoglycerate mutase: ACN3XK_08655.

Modules complete in this genome
* Serine biosynthesis, glycerate-3P => serine (M00020)
* Ectoine biosynthesis, aspartate => ectoine (M00033)
* Cysteine biosynthesis, homocysteine + serine => cysteine (M00338)
* Threonine biosynthesis, aspartate => homoserine => threonine (M00018)
* Glycine cleavage system (M00621)
